L-alanine degradation via dehydrogenase pathway in Anaerococcus prevotii DSM 20548

Class: Amino-acid degradation. Proteins placed by automatic annotation (unreviewed entries).

Sub-pathway: NH(3) and pyruvate from L-alanine
Step 1 of 1: alanine dehydrogenase (EC 1.4.1.1). Genes: Apre_1404 (C7RE14)
  L-alanine + NAD(+) + H2O = pyruvate + NH4(+) + NADH + H(+) [RHEA:18405]
